Gut microbiome atlas model msp_1029: Porphyrin and chlorophyll metabolism
Organism: unclassified Clostridiales 5 (metagenomic species pangenome msp_1029)
15 reactions.
The model file names no subsystems; reactions are grouped by the subsystem or pathway that their identifiers have in BiGG, VMH, KEGG or MetaCyc, so a group may be only a fragment of its pathway.

1. 5-Aminolevulinate hydro-lyase(adding 5-aminolevulinate and (rxn00029), EC 4.2.1.24
   2 5-Aminolevulinate → 2 H2O + H+ + Porphobilinogen  (cytosol)

2. Porphobilinogen ammonia-lyase (polymerizing) (rxn00060), EC 2.5.1.61, 4.3.1.8
   H2O + 4 Porphobilinogen → 4 NH3 + Hydroxymethylbilane  (cytosol)

3. Hydroxymethylbilane hydro-lyase(cyclizing) (rxn02264), EC 4.2.1.75
   Hydroxymethylbilane ⇌ H2O + UroporphyrinogenIII  (cytosol)

4. Protoporphyrin ferro-lyase (rxn00224), EC 4.99.1.1
   Protoporphyrin + Fe2+ → Heme + 2 H+  (cytosol)

5. (S)-4-Amino-5-oxopentanoate 4,5-aminomutase (rxn01629), EC 5.4.3.8
   5-Aminolevulinate ⇌ L-Glutamate1-semialdehyde  (cytosol)

6. L-glutamate-semialdehyde: NADP+ (rxn06591), EC 1.2.1.70
   NADPH + H+ + L-Glutamyl-tRNA-Glu ⇌ NADP + L-Glutamate1-semialdehyde + tRNA-Glu  (cytosol)

7. L-Glutamate:tRNA(Glu) ligase (AMP-forming) (rxn06937), EC 6.1.1.17, 6.1.1.24
   ATP + L-Glutamate + H+ + tRNA-Glu → PPi + AMP + L-Glutamyl-tRNA-Glu  (cytosol)

8. Nicotinate-nucleotide:dimethylbenzimidazole (rxn02897), EC 2.4.2.21
   Nicotinate ribonucleotide + Dimethylbenzimidazole ⇌ H+ + Niacin + alpha-Ribazole 5'-phosphate  (cytosol)

9. alpha-ribazole 5-phosphate phosphatase (rxn03150), EC 3.1.3.73
   H2O + alpha-Ribazole 5'-phosphate → Phosphate + H+ + alpha-Ribazole  (cytosol)

10. S-Adenosyl-L-methionine:precorrin-3B C17-methyltransferase (rxn03513), EC 2.1.1.131
   S-Adenosyl-L-methionine + Precorrin 3B ⇌ S-Adenosyl-homocysteine + 2 H+ + Precorrin 4  (cytosol)

11. precorrin-3B C17-methyltransferase (rxn04047), EC 2.1.1.131
   S-Adenosyl-L-methionine + Cobalt-precorrin 3 ⇌ S-Adenosyl-homocysteine + H+ + Cobalt-precorrin 4  (cytosol)

12. Adenosyl cobinamide kinase (rxn03536), EC 2.7.1.156
   ADP + H+ + Adenosyl cobinamide phosphate → ATP + Adenosyl cobinamide  (cytosol)

13. Adenosyl cobinamide phosphate guanyltransferase (rxn03537), EC 2.7.7.62
   GTP + H+ + Adenosyl cobinamide phosphate ⇌ PPi + Adenosylcobinamide-GDP  (cytosol)

14. rxn04413, EC 2.7.1.156
   GDP + H+ + Adenosyl cobinamide phosphate → GTP + Adenosyl cobinamide  (cytosol)

15. coproporphyrinogen-III:S-adenosyl-L-methionine (rxn04704), EC 1.3.99.22
   2 S-Adenosyl-L-methionine + CoproporphyrinogenIII ⇌ 2 CO2 + 2 L-Methionine + ProtoporphyrinogenIX + 2 5'-Deoxyadenosine  (cytosol)